Glycerophospholipid metabolism in Archaeoglobus sulfaticallidus PM70-1

Class: Membrane lipid metabolism. Proteins placed by automatic annotation (unreviewed entries).

Member: sn-glycerol-1-phosphate dehydrogenase (EC 1.1.1.261). Genes: egsA (Asulf_02016, N0BMZ9)
  sn-glycerol 1-phosphate + NAD(+) = dihydroxyacetone phosphate + NADH + H(+) [RHEA:21412]
  sn-glycerol 1-phosphate + NADP(+) = dihydroxyacetone phosphate + NADPH + H(+) [RHEA:21416]
Member: phosphoglycerol geranylgeranyltransferase (EC 2.5.1.41). Genes: Asulf_00438 (N0BK08)
  sn-glycerol 1-phosphate + (2E,6E,10E)-geranylgeranyl diphosphate = sn-3-O-(geranylgeranyl)glycerol 1-phosphate + diphosphate [RHEA:23404]
Member: CDP-2,3-bis-(O-geranylgeranyl)-sn-glycerol synthase (EC 2.7.7.67). Genes: carS (Asulf_00219, N0BB74)
  2,3-bis-O-(geranylgeranyl)-sn-glycerol 1-phosphate + CTP + H(+) = CDP-2,3-bis-O-(geranylgeranyl)-sn-glycerol + diphosphate [RHEA:25690]
Member. Genes: Asulf_01626 (N0BM00)
  a 2,3-bis-O-phytanyl-sn-glycerol 1-phospholipid + 8 A = a 2,3-bis-O-(geranylgeranyl)-sn-glycerol 1-phospholipid + 8 AH2 [RHEA:64376]
  archaetidylserine + 8 AH2 = 2,3-bis-O-phytanyl-sn-glycero-3-phospho-L-serine + 8 A [RHEA:84215]
  CDP-2,3-bis-O-(geranylgeranyl)-sn-glycerol + 8 AH2 = CDP-2,3-bis-O-(phytanyl)-sn-glycerol + 8 A [RHEA:84207]
  2,3-bis-O-(phytanyl)-sn-glycerol 1-phosphate + 8 A = 2,3-bis-O-(geranylgeranyl)-sn-glycerol 1-phosphate + 8 AH2 [RHEA:64368]
